Target: LEMD3
Organism: Homo sapiens
Evidence: text mining, prediction, high-throughput screens or automatic expansion of pathway diagrams; not curated as such by hand
Identifier: Q9Y2U8
Protein name: Inner nuclear membrane protein Man1

Text-mined or predicted regulation:
CSNK1A1 (Casein kinase I isoform alpha) acts on LEMD3 [NetworKIN; PMID 17570479]
FOXH1 (Forkhead box protein H1) induces transcription of LEMD3 [ExTRI; PMID 23779087]
OVOL1 (Putative transcription factor Ovo-like 1) induces transcription of LEMD3 [ExTRI; PMID 16908841]
Transcription factors without a cited paper, each regulates transcription of LEMD3: CEBPA, CTCF, E2F4, EGR1, ESR1, FOS, FOXA1, GATA3, HNF4A, MITF, PRDM14, SPI1, TFAP2C [PAZAR, DoRothEA confidence D]; E2F1, E2F6, MAX, ZEB1 [ENCODE-proximal]; ETS1 [JASPAR, PAZAR, DoRothEA confidence C]; KLF3, SRF [ReMap, DoRothEA confidence D]; ZNF263 [ENCODE-proximal, PAZAR, DoRothEA confidence D]